# mitochondrial complex V (ATP synthase) deficiency nuclear type 3

Organism: Mus musculus
Source: Rat Genome Database disease ontology annotations
Evidence codes: ISO sequence orthology

A mitochondrial complex V (ATP synthase) deficiency that has material basis in mutation in the ATP5E gene on chromosome 20q13.

Genes annotated directly (2):
- Atp5f1e (ATP synthase F1 subunit epsilon): ISO from OMIM
- Atp6v0a4 (ATPase, H+ transporting, lysosomal V0 subunit A4): ISO from ClinVar PMID:25741868

Identifier: DOID:0060332
Synonyms: ATP5F1E-RELATED CONDITION; ATP6V0A4-RELATED CONDITION; DECREASED ACTIVITY OF MITOCHONDRIAL ATP SYNTHASE COMPLEX; MC5DN3; mitochondrial complex V (ATP synthase) deficiency, ATP5E type
Parent terms: is a mitochondrial complex V (ATP synthase) deficiency
